Pathways of neurodegeneration - multiple diseases - Camelus dromedarius (Arabian camel) (part 2 of 2)
KEGG pathway cdk05022
Organism: Camelus dromedarius (Arabian camel) (Eukaryotes > Animals > Mammals > Artiodactyla)
Genes are placed on KEGG's reference pathway by orthology. The organism may not use every step.

Genes:
  NDUFS1 (105099258): NADH-ubiquinone oxidoreductase 75 kDa subunit, mitochondrial [K03934; EC 7.1.1.2]
  NDUFS2 (105100106): NADH dehydrogenase [ubiquinone] iron-sulfur protein 2, mitochondrial [K03935; EC 7.1.1.2]
  NDUFS3 (105106884): NADH dehydrogenase [ubiquinone] iron-sulfur protein 3, mitochondrial [K03936; EC 7.1.1.2]
  NDUFS4 (105087155): NADH dehydrogenase [ubiquinone] iron-sulfur protein 4, mitochondrial isoform X1 [K03937]
  NDUFS5 (105090973): NADH dehydrogenase [ubiquinone] iron-sulfur protein 5 [K03938]
  NDUFS6 (105102170): NADH dehydrogenase [ubiquinone] iron-sulfur protein 6, mitochondrial [K03939]
  NDUFS7 (105104129): NADH dehydrogenase [ubiquinone] iron-sulfur protein 7, mitochondrial isoform X1 [K03940; EC 7.1.1.2]
  NDUFS8 (105104408): NADH dehydrogenase [ubiquinone] iron-sulfur protein 8, mitochondrial isoform X1 [K03941; EC 7.1.1.2]
  116147839: LOW QUALITY PROTEIN: NADH dehydrogenase [ubiquinone] iron-sulfur protein 8, mitochondrial-like [K03941; EC 7.1.1.2]
  116147841: LOW QUALITY PROTEIN: NADH dehydrogenase [ubiquinone] iron-sulfur protein 8, mitochondrial-like [K03941; EC 7.1.1.2]
  NDUFC1 (105087084): NADH dehydrogenase [ubiquinone] 1 subunit C1, mitochondrial [K03967]
  NDUFC2 (105097534): NADH dehydrogenase [ubiquinone] 1 subunit C2 [K03968]
  SDHA (105102189): succinate dehydrogenase [ubiquinone] flavoprotein subunit, mitochondrial isoform X1 [K00234; EC 1.3.5.1]
  SDHB (105107079): succinate dehydrogenase [ubiquinone] iron-sulfur subunit, mitochondrial [K00235; EC 1.3.5.1]
  SDHC (105100098): succinate dehydrogenase cytochrome b560 subunit, mitochondrial isoform X1 [K00236]
  SDHD (105094129): succinate dehydrogenase [ubiquinone] cytochrome b small subunit, mitochondrial [K00237]
  105089357: cytochrome b-c1 complex subunit Rieske, mitochondrial isoform X1 [K00411; EC 7.1.1.8]
  CYTB (5618965): cytochrome b [K00412]
  105105005: ubiquinol-cytochrome c reductase cytochrome c1 subunit [K00413]
  105087919: ubiquinol-cytochrome c reductase core subunit 1 [K00414]
  105092293: ubiquinol-cytochrome c reductase core subunit 2 [K00415]
  105092921: ubiquinol-cytochrome c reductase subunit 6 [K00416]
  105090575: ubiquinol-cytochrome c reductase subunit 7 [K00417]
  105090190: ubiquinol-cytochrome c reductase subunit 8 [K00418]
  105099458: ubiquinol-cytochrome c reductase subunit 9 [K00419]
  105106524: ubiquinol-cytochrome c reductase subunit 10 [K00420]
  COX3 (5618954): cytochrome c oxidase subunit III [K02262]
  COX1 (5618956): cytochrome c oxidase subunit I [K02256; EC 7.1.1.9]
  COX2 (5618959): cytochrome c oxidase subunit II [K02261]
  105098909: cytochrome c oxidase subunit 4 [K02263]
  105100820: cytochrome c oxidase subunit 4 [K02263]
  105092495: cytochrome c oxidase subunit 4 [K02263]
  105087250: cytochrome c oxidase subunit 5a [K02264]
  105092680: cytochrome c oxidase subunit 5b [K02265]
  105101997: cytochrome c oxidase subunit 6a [K02266]
  105089718: cytochrome c oxidase subunit 6a [K02266]
  105088048: cytochrome c oxidase subunit 6b [K02267]
  105098744: cytochrome c oxidase subunit 6b [K02267]
  105090541: cytochrome c oxidase subunit 6c [K02268]
  105088079: cytochrome c oxidase subunit 7a [K02270]
  105105462: cytochrome c oxidase subunit 7a [K02270]
  COX7A2L (105103545): cytochrome c oxidase subunit 7a [K02270]
  105096479: cytochrome c oxidase subunit 7b [K02271]
  105095562: cytochrome c oxidase subunit 7b [K02271]
  116151966: cytochrome c oxidase subunit 7c [K02272]
  116152083: cytochrome c oxidase subunit 8 [K02273]
  ATP5F1A (105095183): ATP synthase subunit alpha, mitochondrial [K02132]
  ATP5F1B (105086351): ATP synthase subunit beta, mitochondrial [K02133; EC 7.1.2.2]
  ATP5F1C (105091350): ATP synthase subunit gamma, mitochondrial isoform X1 [K02136]
  ATP5F1D (105104113): ATP synthase subunit delta, mitochondrial [K02134]
  ATP5F1E (116147347): ATP synthase subunit epsilon, mitochondrial [K02135]
  ATP6 (5618964): ATP synthase F0 subunit 6 [K02126]
  ATP5PB (105102044): ATP synthase F(0) complex subunit B1, mitochondrial [K02127]
  ATP5MC2 (105094601): ATP synthase F(0) complex subunit C2, mitochondrial [K02128]
  ATP5MC1 (105095776): ATP synthase F(0) complex subunit C1, mitochondrial [K02128]
  ATP5MC3 (105097572): ATP synthase F(0) complex subunit C3, mitochondrial [K02128]
  ATP5PD (105104626): ATP synthase subunit d, mitochondrial [K02138]
  ATP5PO (105089856): ATP synthase subunit O, mitochondrial [K02137]
  ATP5PF (105086808): ATP synthase-coupling factor 6, mitochondrial isoform X1 [K02131]
  ATP8 (5618960): ATP synthase F0 subunit 8 [K02125]
  BCL2 (105088999): LOW QUALITY PROTEIN: apoptosis regulator Bcl-2 [K02161]
  VDAC1 (105090242): voltage-dependent anion-selective channel protein 1 [K05862]
  TOMM40L (105100100): mitochondrial import receptor subunit TOM40B [K11518]
  TOMM40 (105095467): mitochondrial import receptor subunit TOM40 homolog [K11518]
  MCU (105092475): calcium uniporter protein, mitochondrial isoform X1 [K20858]
  CALM1 (105096001): calmodulin-1 [K02183]
  CALML4 (105093281): calmodulin-like protein 4 isoform X1 [K02183]
  CALM3 (105104026): calmodulin-3 [K02183]
  CALML6 (105105602): LOW QUALITY PROTEIN: calmodulin-like protein 6 [K02183]
  CALM2 (105092364): calmodulin-2 [K02183]
  CALML5 (116147086): calmodulin-like [K02183]
  PPP3CC (105102643): serine/threonine-protein phosphatase 2B catalytic subunit gamma isoform isoform X1 [K04348; EC 3.1.3.16]
  PPP3CB (105092463): serine/threonine-protein phosphatase 2B catalytic subunit beta isoform isoform X1 [K04348; EC 3.1.3.16]
  PPP3CA (105089593): serine/threonine-protein phosphatase 2B catalytic subunit alpha isoform isoform X1 [K04348; EC 3.1.3.16]
  PPP3R2 (116152568): calcineurin subunit B type 2 [K06268]
  PPP3R1 (116157512): calcineurin subunit B type 1 [K06268]
  BAD (105101547): bcl2-associated agonist of cell death isoform X1 [K02158]
  FASLG (105092770): tumor necrosis factor ligand superfamily member 6 [K04389]
  FAS (105102832): tumor necrosis factor receptor superfamily member 6 isoform X1 [K04390]
  FADD (105104389): LOW QUALITY PROTEIN: FAS-associated death domain protein [K02373]
  CASP8 (105099181): caspase-8 [K04398; EC 3.4.22.61]
  BID (105100737): LOW QUALITY PROTEIN: BH3-interacting domain death agonist [K04726]
  BAX (105102890): apoptosis regulator BAX [K02159]
  BAK1 (105101376): bcl-2 homologous antagonist/killer isoform X1 [K14021]
  LRRK2 (105089274): leucine-rich repeat serine/threonine-protein kinase 2 isoform X1 [K08844; EC 2.7.11.1]
  HTRA2 (105105950): serine protease HTRA2, mitochondrial isoform X2 [K08669; EC 3.4.21.108]
  TRAP1 (105099831): heat shock protein 75 kDa, mitochondrial [K09488]
  VDAC2 (105092440): voltage-dependent anion-selective channel protein 2 [K15040]
  VDAC3 (105086434): voltage-dependent anion-selective channel protein 3 isoform X1 [K15041]
  SLC25A31 (105087057): ADP/ATP translocase 4 [K05863]
  SLC25A4 (105084439): ADP/ATP translocase 1 [K05863]
  SLC25A5 (105093951): LOW QUALITY PROTEIN: ADP/ATP translocase 2 [K05863]
  SLC25A6 (105103090): ADP/ATP translocase 3 [K05863]
  PPIF (105092427): peptidyl-prolyl cis-trans isomerase F, mitochondrial [K09565; EC 5.2.1.8]
  105098528: cytochrome c [K08738]
  105095080: cytochrome c [K08738]
  105092650: cytochrome c [K08738]
  APAF1 (105097442): apoptotic protease-activating factor 1 isoform X1 [K02084]
  CASP9 (105107056): LOW QUALITY PROTEIN: caspase-9 [K04399; EC 3.4.22.62]
  CASP3 (105084433): caspase-3 [K02187; EC 3.4.22.56]
  HIP1 (105089659): huntingtin-interacting protein 1 isoform X1 [K04559]
  IFT57 (105087702): intraflagellar transport protein 57 homolog [K04638]
  HSD17B10 (105096695): 3-hydroxyacyl-CoA dehydrogenase type-2 [K08683; EC 1.1.1.35, 1.1.1.178]
  PPID (105094765): peptidyl-prolyl cis-trans isomerase D isoform X1 [K05864; EC 5.2.1.8]
  PARK7 (105106986): protein/nucleic acid deglycase DJ-1 [K05687; EC 3.5.1.124]
  BCL2L1 (105100821): bcl-2-like protein 1 isoform X2 [K04570]
  MFN1 (105085925): mitofusin-1 [K21356; EC 3.6.5.-]
  MFN2 (105107041): mitofusin-2 isoform X1 [K06030; EC 3.6.5.-]
  OPTN (105100651): optineurin isoform X1 [K19946]
  SQSTM1 (105100630): sequestosome-1 [K14381]
  MAP1LC3A (105084948): microtubule-associated proteins 1A/1B light chain 3A [K10435]
  MAP1LC3B (105104671): microtubule-associated proteins 1A/1B light chain 3B [K10435]
  TBK1 (105089261): serine/threonine-protein kinase TBK1 isoform X1 [K05410; EC 2.7.11.10]
  TANK (105093693): TRAF family member-associated NF-kappa-B activator isoform X1 [K12650]
  WDR41 (105084819): WD repeat-containing protein 41 isoform X1 [K23610]
  SMCR8 (105100568): guanine nucleotide exchange protein SMCR8 [K23611]
  C9orf72 (105093608): guanine nucleotide exchange C9orf72 homolog [K23609]
  RAB8A (105101820): ras-related protein Rab-8A [K07901]
  RAB39B (105096835): ras-related protein Rab-39B [K07925]
  RAB1A (105088948): ras-related protein Rab-1A [K07874]
  MTOR (105107024): serine/threonine-protein kinase mTOR isoform X1 [K07203; EC 2.7.11.1]
  ULK1 (105094622): serine/threonine-protein kinase ULK1 isoform X1 [K21357; EC 2.7.11.1]
  ULK2 (105085092): serine/threonine-protein kinase ULK2 isoform X1 [K08269; EC 2.7.11.1]
  ATG101 (105100387): autophagy-related protein 101 isoform X1 [K19730]
  ATG13 (105106863): autophagy-related protein 13 isoform X3 [K08331]
  RB1CC1 (105097068): LOW QUALITY PROTEIN: RB1-inducible coiled-coil protein 1 [K17589]
  AMBRA1 (105106861): activating molecule in BECN1-regulated autophagy protein 1 isoform X1 [K17985]
  BECN2 (105099268): beclin-2 [K08334]
  BECN1 (105090478): beclin-1 isoform X1 [K08334]
  PIK3R4 (105088768): phosphoinositide 3-kinase regulatory subunit 4 [K08333; EC 2.7.11.1]
  ATG14 (105091474): beclin 1-associated autophagy-related key regulator isoform X1 [K17889]
  NRBF2 (105093862): nuclear receptor-binding factor 2 [K21246]
  PIK3C3 (105085253): phosphatidylinositol 3-kinase catalytic subunit type 3 [K00914; EC 2.7.1.137]
  ATG2B (105095494): autophagy-related protein 2 homolog B [K17906]
  ATG2A (105102629): autophagy-related protein 2 homolog A isoform X1 [K17906]
  WIPI1 (105085704): WD repeat domain phosphoinositide-interacting protein 1 isoform X1 [K17908]
  WIPI2 (105104243): WD repeat domain phosphoinositide-interacting protein 2 isoform X1 [K17908]
  ZFYVE1 (105086134): zinc finger FYVE domain-containing protein 1 isoform X1 [K17603]
  ALS2 (105098965): alsin isoform X1 [K04575]
  RAB5A (105085148): ras-related protein Rab-5A [K07887]
  CHMP2B (105087769): charged multivesicular body protein 2b [K12192]
  FIG4 (105097108): polyphosphoinositide phosphatase [K22913; EC 3.1.3.-]
  SPG11 (105101702): spatacsin isoform X1 [K19026]
  TNF (105087473): tumor necrosis factor [K03156]
  TNFRSF1A (105098228): tumor necrosis factor receptor superfamily member 1A isoform X1 [K03158]
  TNFRSF1B (105107099): tumor necrosis factor receptor superfamily member 1B isoform X1 [K05141]
  DAXX (105101430): death domain-associated protein 6 [K02308]
  MAP2K3 (105100607): dual specificity mitogen-activated protein kinase kinase 3 isoform X2 [K04432; EC 2.7.12.2]
  MAP2K6 (105085694): dual specificity mitogen-activated protein kinase kinase 6 [K04433; EC 2.7.12.2]
  MAPK13 (105101337): mitogen-activated protein kinase 13 isoform X2 [K04441; EC 2.7.11.24]
  MAPK14 (105101338): mitogen-activated protein kinase 14 isoform X1 [K04441; EC 2.7.11.24]
  MAPK11 (105090355): mitogen-activated protein kinase 11 [K04441; EC 2.7.11.24]
  MAPK12 (105090356): mitogen-activated protein kinase 12 isoform X1 [K04441; EC 2.7.11.24]
  NOS1 (105104911): nitric oxide synthase, brain isoform X1 [K13240; EC 1.14.13.39]
  CCS (105104450): copper chaperone for superoxide dismutase [K04569]
  GPX8 (105087146): probable glutathione peroxidase 8 isoform X1 [K00432; EC 1.11.1.9]
  GPX1 (105088187): glutathione peroxidase 1 [K00432; EC 1.11.1.9]
  GPX6 (105084546): glutathione peroxidase 6 isoform X2 [K00432; EC 1.11.1.9]
  GPX5 (105084547): epididymal secretory glutathione peroxidase isoform X1 [K00432; EC 1.11.1.9]
  GPX2 (105086185): glutathione peroxidase 2 [K00432; EC 1.11.1.9]
  GPX7 (105092970): glutathione peroxidase 7 [K00432; EC 1.11.1.9]
  GPX3 (105098466): glutathione peroxidase 3 [K00432; EC 1.11.1.9]
  CAT (105106806): catalase [K03781; EC 1.11.1.6]
  PRPH (105103776): peripherin isoform X1 [K07607]
  NEFL (105102417): neurofilament light polypeptide [K04572]
  NEFM (105102423): neurofilament medium polypeptide [K04573]
  NEFH (105099464): neurofilament heavy polypeptide isoform X1 [K04574]
  KIF5C (105084640): LOW QUALITY PROTEIN: kinesin heavy chain [K10396; EC 5.6.1.3]
  KIF5A (105100340): kinesin heavy chain isoform X3 [K10396; EC 5.6.1.3]
  KIF5B (105086860): kinesin-1 heavy chain isoform X1 [K10396; EC 5.6.1.3]
  KLC4 (105088615): kinesin light chain 4 isoform X1 [K10407]
  KLC2 (105102569): kinesin light chain 2 isoform X1 [K10407]
  KLC1 (105105985): kinesin light chain 1 isoform X1 [K10407]
  KLC3 (105095455): kinesin light chain 3 isoform X1 [K10407]
  TUBA4A (105096109): tubulin alpha-4A chain [K07374]
  105095310: tubulin alpha-1A chain-like [K07374]
  TUBA8 (105100732): tubulin alpha-8 chain isoform X1 [K07374]
  TUBAL3 (105091377): tubulin alpha chain-like 3 [K07374]
  105095227: tubulin alpha-3 chain-like isoform X1 [K07374]
  116150045: tubulin alpha-3 chain [K07374]
  105095224: tubulin alpha-3 chain [K07374]
  116150047: tubulin alpha-3 chain-like [K07374]
  105089297: tubulin alpha-1A chain-like [K07374]
  116147140: tubulin alpha-1C chain-like [K07374]
  105096135: tubulin alpha-1D chain isoform X1 [K07374]
  TUBA1C (105103777): LOW QUALITY PROTEIN: tubulin alpha-1C chain [K07374]
  105103779: LOW QUALITY PROTEIN: tubulin alpha-1B chain [K07374]
  TUBB (105087494): tubulin beta chain isoform X2 [K07375]
  105087583: LOW QUALITY PROTEIN: tubulin beta-2A chain [K07375]
  105098536: tubulin beta-2B chain [K07375]
  TUBB6 (105086496): LOW QUALITY PROTEIN: tubulin beta-6 chain [K07375]
  TUBB4A (105104555): tubulin beta-4A chain [K07375]
  105105754: tubulin beta-2A chain [K07375]
  TUBB3 (105104356): tubulin beta-3 chain [K07375]
  TUBB4B (105105106): LOW QUALITY PROTEIN: tubulin beta-4B chain [K07375]
  TUBB1 (105095658): tubulin beta-1 chain [K07375]
  116151533: tubulin beta chain-like [K07375]
  116151371: tubulin beta chain-like [K07375]
  GSK3B (105090321): glycogen synthase kinase-3 beta isoform X1 [K03083; EC 2.7.11.26]
  CSNK2A2 (105093799): casein kinase II subunit alpha' isoform X2 [K03097; EC 2.7.11.1]
  CSNK2A1 (105100805): LOW QUALITY PROTEIN: casein kinase II subunit alpha [K03097; EC 2.7.11.1]
  CSNK2B (105087463): casein kinase II subunit beta [K03115]
  BDNF (105106448): LOW QUALITY PROTEIN: brain-derived neurotrophic factor [K04355]
  DCTN1 (105105900): dynactin subunit 1 isoform X1 [K04648]
  DCTN2 (105100341): dynactin subunit 2 isoform X5 [K10424]
  DCTN3 (105085596): dynactin subunit 3 [K10425]
  DCTN4 (105098474): dynactin subunit 4 [K10426]
  DCTN5 (105094830): dynactin subunit 5 [K10427]
  DCTN6 (105095796): dynactin subunit 6 [K10428]
  ACTR1A (105084357): alpha-centractin [K16575]
  ACTR1B (105092669): beta-centractin isoform X1 [K16575]
  ACTR10 (105086239): actin-related protein 10 isoform X1 [K16576]
  HAP1 (105094074): huntingtin-associated protein 1 isoform X1 [K04647]
  DNAH7 (105088795): dynein heavy chain 7, axonemal [K10408]
  DNAH8 (105086725): dynein heavy chain 8, axonemal isoform X1 [K10408]
  DNAH3 (105091121): dynein heavy chain 3, axonemal [K10408]
  DNAH10 (105094335): dynein heavy chain 10, axonemal [K10408]
  DNAH5 (105090647): dynein heavy chain 5, axonemal [K10408]
  DNAH14 (105100268): dynein heavy chain 14, axonemal [K10408]
  DNAH9 (105095914): LOW QUALITY PROTEIN: dynein heavy chain 9, axonemal [K10408]
  DNAH12 (105089794): dynein heavy chain 12, axonemal [K10408]
  DNAH17 (105105809): LOW QUALITY PROTEIN: dynein heavy chain 17, axonemal [K10408]
  DNAH2 (105103071): dynein heavy chain 2, axonemal [K10408]
  DNAH6 (105097268): dynein heavy chain 6, axonemal [K10408]
  DNAH1 (105093452): dynein heavy chain 1, axonemal isoform X1 [K10408]
  DNAH11 (105092900): dynein heavy chain 11, axonemal isoform X1 [K10408]
  DNALI1 (105086932): axonemal dynein light intermediate polypeptide 1 [K10410]
  DNAI1 (105085591): dynein intermediate chain 1, axonemal [K10409]
  DNAI2 (105104948): dynein intermediate chain 2, axonemal isoform X1 [K11143]
  DNAL1 (105086123): dynein light chain 1, axonemal [K10411]
  DNAL4 (105091939): dynein light chain 4, axonemal isoform X2 [K10412]
  CAMK2D (105089916): calcium/calmodulin-dependent protein kinase type II subunit delta isoform X8 [K04515; EC 2.7.11.17]
  CAMK2A (105098484): calcium/calmodulin-dependent protein kinase type II subunit alpha isoform X1 [K04515; EC 2.7.11.17]
  CAMK2G (105092453): calcium/calmodulin-dependent protein kinase type II subunit gamma [K04515; EC 2.7.11.17]
  CAMK2B (105092345): calcium/calmodulin-dependent protein kinase type II subunit beta isoform X1 [K04515; EC 2.7.11.17]
  CAPN1 (105102612): calpain-1 catalytic subunit [K01367; EC 3.4.22.52]
  CAPN2 (105099835): LOW QUALITY PROTEIN: calpain-2 catalytic subunit [K03853; EC 3.4.22.53]
  CDK5R1 (105088224): cyclin-dependent kinase 5 activator 1 [K11716]
  CDK5 (105105662): cyclin-dependent-like kinase 5 [K02090; EC 2.7.11.22]
  CASP7 (105091687): caspase-7 [K04397; EC 3.4.22.60]
  DKK1 (105085258): dickkopf-related protein 1 [K02165]
  DKK2 (105105283): dickkopf-related protein 2 [K02165]
  DKK4 (105086433): dickkopf-related protein 4 [K02165]
  WNT1 (105103785): proto-oncogene Wnt-1 [K03209]
  WNT2 (105085323): protein Wnt-2 [K00182]
  WNT2B (105102049): protein Wnt-2b isoform X1 [K00182]
  WNT3A (105094160): protein Wnt-3a [K00312]
  WNT3 (105090437): proto-oncogene Wnt-3 isoform X2 [K00312]
  WNT4 (105088869): protein Wnt-4 [K00408]
  WNT5B (105102929): protein Wnt-5b [K00444]
  WNT5A (105089783): protein Wnt-5a isoform X2 [K00444]
  WNT6 (105096131): LOW QUALITY PROTEIN: protein Wnt-6 [K00445]
  WNT7B (105091978): protein Wnt-7b isoform X1 [K00572]
  WNT7A (105093166): protein Wnt-7a [K00572]
  WNT8B (105084321): protein Wnt-8b [K00714]
  WNT8A (105090590): protein Wnt-8a [K00714]
  WNT9B (105090501): protein Wnt-9b [K01064]
  WNT9A (105094161): protein Wnt-9a [K01064]
  WNT10B (105103814): protein Wnt-10b [K01357]
  WNT10A (105096132): protein Wnt-10a [K01357]
  WNT11 (105097257): protein Wnt-11 isoform X1 [K01384]
  WNT16 (105085333): protein Wnt-16 [K01558]
  FZD1 (105087377): LOW QUALITY PROTEIN: frizzled-1 [K02432]
  FZD7 (105098968): frizzled-7 [K02432]
  FZD2 (105094444): frizzled-2 [K02235]
  FZD3 (105102079): frizzled-3 [K02329]
  FZD4 (105097946): frizzled-4 [K02354]
  FZD8 (105093254): LOW QUALITY PROTEIN: frizzled-8 [K02375]
  FZD5 (105093559): LOW QUALITY PROTEIN: frizzled-5 [K02375]
  FZD6 (105090522): frizzled-6 [K02376]
  FZD10 (105092660): LOW QUALITY PROTEIN: frizzled-10 [K02842]
  FZD9 (105089729): frizzled-9 [K02842]
  LRP6 (105094238): low-density lipoprotein receptor-related protein 6 isoform X1 [K03068]
  LRP5 (105104473): low-density lipoprotein receptor-related protein 5 isoform X1 [K03068]
  CSNK1E (105091951): casein kinase I isoform X1 [K08960; EC 2.7.11.1]
  DVL3 (105085889): LOW QUALITY PROTEIN: segment polarity protein dishevelled homolog DVL-3 [K02353]
  DVL1 (105105575): segment polarity protein dishevelled homolog DVL-1 isoform X1 [K02353]
  DVL2 (105103047): segment polarity protein dishevelled [K02353]
  FRAT1 (105084375): proto-oncogene FRAT1 [K03069]
  FRAT2 (116155842): GSK-3-binding protein FRAT2 [K03096]
  AXIN1 (105098424): axin-1 isoform X1 [K02157]
  AXIN2 (105085712): axin-2 isoform X1 [K04385]
  APC (105095381): adenomatous polyposis coli protein isoform X4 [K02085]
  APC2 (105104128): LOW QUALITY PROTEIN: adenomatous polyposis coli protein 2 [K02085]
  CTNNB1 (105084622): catenin beta-1 [K02105]
  105088938: LOW QUALITY PROTEIN: casein kinase I-like [K08957; EC 2.7.11.1]
  CSNK1A1 (105097024): casein kinase I isoform X1 [K08957; EC 2.7.11.1]
  AGER (105090848): advanced glycosylation end product-specific receptor [K19722]
  HRAS (105105427): GTPase HRas isoform X1 [K02833]
  KRAS (105100066): GTPase KRas isoform X1 [K07827]
  NRAS (105089630): GTPase NRas [K07828]
  ARAF (105102848): serine/threonine-protein kinase A-Raf isoform X1 [K08845; EC 2.7.11.1]
  BRAF (105091663): serine/threonine-protein kinase B-raf isoform X1 [K04365; EC 2.7.11.1]
  RAF1 (105093099): RAF proto-oncogene serine/threonine-protein kinase isoform X1 [K04366; EC 2.7.11.1]
  MAP2K1 (105093267): dual specificity mitogen-activated protein kinase kinase 1 [K04368; EC 2.7.12.2]
  MAP2K2 (105105302): dual specificity mitogen-activated protein kinase kinase 2 isoform X1 [K04369; EC 2.7.12.2]
  MAPK1 (105095214): mitogen-activated protein kinase 1 [K04371; EC 2.7.11.24]
  MAPK3 (105102769): mitogen-activated protein kinase 3 [K04371; EC 2.7.11.24]
  XKRX (105085500): NADPH oxidase 1 [K08008]
  CYBB (105101594): cytochrome b-245 heavy chain [K21421; EC 1.-.-.-]
  NOX4 (105088593): NADPH oxidase 4 isoform X1 [K21423; EC 1.6.3.-]
  RELA (105102595): transcription factor p65 isoform X1 [K04735]
  NFKB1 (105089560): nuclear factor NF-kappa-B p105 subunit isoform X1 [K02580]
  NOS2 (105088198): nitric oxide synthase, inducible isoform X1 [K13241; EC 1.14.13.39]
  PTGS2 (105099289): prostaglandin G/H synthase 2 [K11987; EC 1.14.99.1]
  IL6 (105095065): interleukin-6 [K05405]
  IL1A (105093151): interleukin-1 alpha [K04383]
  IL1B (105093155): interleukin-1 beta [K04519]
  CSF1 (105085658): macrophage colony-stimulating factor 1 isoform X2 [K05453]

Compounds on the reference map, across all species:
H2O; ATP; ADP; Orthophosphate; Peptide; Diphosphate; Protein; AMP; L-Glutamate; Hydrogen peroxide; L-Arginine; Copper; Calcium cation; Diacylglycerol; Nitric oxide; Superoxide; D-myo-Inositol 1,4,5-trisphosphate; Sodium cation; Acetylcholine; 1-Phosphatidyl-1D-myo-inositol 3-phosphate; 1-Methyl-4-phenyl-1,2,3,6-tetrahydropyridine; Rotenone; 1-Methyl-4-phenylpyridinium; Maneb; Amyloid beta protein 40; Amyloid beta protein 42; Hydroxyl radical; Peroxynitrite; [Protein]-N(epsilon)-(carboxymethyl)lysine; [Protein]-N(epsilon)-(carboxyethyl)lysine; [Protein]-pyrraline; [Protein]-pentosidine

Related pathways:
  Oxidative phosphorylation; Proteasome; Calcium signaling pathway; Ubiquitin mediated proteolysis; Mitophagy - animal; Autophagy - animal; Protein processing in endoplasmic reticulum; Lysosome; Apoptosis; Wnt signaling pathway; Glutamatergic synapse; AGE-RAGE signaling pathway in diabetic complications
